AGORA2 Candidatus Dorea massiliensis AP6: Methionine and cysteine metabolism
Organism: Candidatus Dorea massiliensis AP6
14 reactions and 13 genes.

reaction | equation | compartment | EC | gene rule | PMID
AHC: Adenosylhomocysteinase | S-Adenosyl-L-homocysteine + H2O ⇌ Adenosine + L-homocysteine | cytosol | 3.3.1.1 | BN347_RS02320 | -
METSr: 5-MethyltetrahydrofolateL-homocysteine S-methyltransferase | 5-Methyltetrahydrofolate + L-homocysteine ⇌ H+ + L-methionine + 5,6,7,8-Tetrahydrofolate | cytosol | 2.1.1.13 | - | -
METAT: Methionine Adenosyltransferase | ATP + H2O + L-methionine → S-Adenosyl-L-methionine + phosphate + Diphosphate | cytosol | 2.5.1.6 | BN347_RS13105 or BN347_RS01900 | -
METSOXR1r: L-methionine-S-oxide reductase, reversible | L-Methionine Sulfoxide + Reduced thioredoxin ⇌ H2O + L-methionine + Oxidized thioredoxin | cytosol | 1.8.4.13, 1.8.4.14 | BN347_RS16625 | -
CYSS3r: cysteine synthase (Thiosulfate) | O-Acetyl-L-serine + Reduced thioredoxin + thiosulfate(2-) ⇌ Acetate + L-cysteine + H+ + Sulfite + Oxidized thioredoxin | cytosol | 2.5.1.47 | BN347_RS10130 | -
CYSDS: Cysteine Desulfhydrase | L-cysteine + H2O → Hydrogen sulfide + Ammonium + Pyruvate | cytosol | 4.4.1.1 | BN347_RS07445 or BN347_RS13465 | -
CYSS: cysteine synthase | O-Acetyl-L-serine + Hydrogen sulfide → Acetate + L-cysteine + H+ | cytosol | 2.5.1.47 | BN347_RS10130 | -
METB1: O-Acetyl-L-homoserine succinate-lyase (adding cysteine) | O-Acetyl-L-homoserine + L-cysteine → Acetate + L-cystathionine + H+ | cytosol | 2.5.1.48 | BN347_RS01550 | -
CYSTL: cystathionine b-lyase | L-cystathionine + H2O → L-homocysteine + Ammonium + Pyruvate | cytosol | 4.4.1.8 | BN347_RS07445 or BN347_RS13465 | -
SHSL1r: O-succinylhomoserine lyase reversible | L-cysteine + O-Succinyl-L-homoserine ⇌ L-cystathionine + H+ + Succinate | cytosol | 4.2.99.9 | BN347_RS01550 | -
SHSL4r: O-succinylhomoserine lyase (elimination), reversible | H2O + O-Succinyl-L-homoserine ⇌ 2-Oxobutanoate + H+ + Ammonium + Succinate | cytosol | 4.2.99.9 | BN347_RS01550 | -
AHCYSNS_r: S-adenosylhomocysteine nucleosidase reversible | S-Adenosyl-L-homocysteine + H2O ⇌ Adenine + S-Ribosyl-L-homocysteine | cytosol | 3.2.2.9 | (BN347_RS09980 or BN347_RS12280) and (BN347_RS09980 or BN347_RS12280) | -
SERATi: Serine acetyltransferase (EC 2.3.1.30) | Acetyl-CoA + L-serine → O-Acetyl-L-serine + CoA | cytosol | 2.3.1.30 | BN347_RS10125 | -
r0060: L-Serine Ammonia-Lyase Ec:4.3.1.17 | L-serine → Ammonium + Pyruvate | cytosol | 4.3.1.17 | BN347_RS03250 and BN347_RS03255 | -

Genes: BN347_RS02320, BN347_RS09980, BN347_RS12280, BN347_RS07445, BN347_RS13465, BN347_RS10130, BN347_RS13105, BN347_RS01900, BN347_RS01550, BN347_RS16625, BN347_RS10125, BN347_RS03250, BN347_RS03255